Organism: Bacteroides intestinalis. Proteins placed by automatic annotation (unreviewed entries).

Sub-pathway: CoA from (R)-pantothenate
Step 1 of 5: pantothenate kinase (EC 2.7.1.33). Genes: coaX (EAJ06_03435, A0A4Q5HKL2)
  (R)-pantothenate + ATP = (R)-4'-phosphopantothenate + ADP + H(+) [RHEA:16373]
Step 3 of 5: phosphopantothenoylcysteine decarboxylase (EC 4.1.1.36); phosphopantothenate--cysteine ligase (CTP) (EC 6.3.2.5). Genes: coaBC (EAJ06_13060, A0A415N0P1)
  N-[(R)-4-phosphopantothenoyl]-L-cysteine + H(+) = (R)-4'-phosphopantetheine + CO2 [RHEA:16793]
  (R)-4'-phosphopantothenate + L-cysteine + CTP = N-[(R)-4-phosphopantothenoyl]-L-cysteine + CMP + diphosphate + H(+) [RHEA:19397]
Step 4 of 5: pantetheine-phosphate adenylyltransferase (EC 2.7.7.3). Genes: coaD (EAJ06_09645, A0A3E4L3X9)
  (R)-4'-phosphopantetheine + ATP + H(+) = 3'-dephospho-CoA + diphosphate [RHEA:19801]
Step 5 of 5: dephospho-CoA kinase (EC 2.7.1.24). Genes: coaE (EAJ06_02035, A0A3E4KXH0)
  3'-dephospho-CoA + ATP = ADP + CoA + H(+) [RHEA:18245]

Pathway: coenzyme A biosynthesis (cofactor biosynthesis) in Bacteroides intestinalis.
